DNA damage response > nonhomologous end-joining (NHEJ) repair > Ku70-Ku80 helicase complex > component KU70
Medicago truncatula, MapMan bin assignment (PLAZA 5.0)

Identifier: 14.4.1.1
Parent bin: DNA damage response > nonhomologous end-joining (NHEJ) repair > Ku70-Ku80 helicase complex

Genes assigned to this bin (1):
- Medtr1g116980
